XMP biosynthesis via salvage pathway in Oceanobacillus profundus

Class: Purine metabolism. Proteins placed by automatic annotation (unreviewed entries).

Sub-pathway: XMP from xanthine
Step 1 of 1: xanthine phosphoribosyltransferase (EC 2.4.2.22). Genes: xpt (D1B32_03675, A0A417YLX2)
  XMP + diphosphate = xanthine + 5-phospho-alpha-D-ribose 1-diphosphate [RHEA:10800]
